Cellular respiration > oxidative phosphorylation > NADH dehydrogenase complex > non-core modules > alpha subcomplex > component NDUFA5
Zostera marina, MapMan bin assignment (PLAZA 5.0)

Identifier: 2.4.1.4.1.4
Parent bin: Cellular respiration > oxidative phosphorylation > NADH dehydrogenase complex > non-core modules > alpha subcomplex

Genes assigned to this bin (1):
- Zosma01g31200
